Pathway: Aminoacyl-tRNA biosynthesis - Nothoprocta perdicaria (Chilean tinamou)
KEGG pathway npd00970
Organism: Nothoprocta perdicaria (Chilean tinamou) (Eukaryotes > Animals > Birds > Palaeognathae)
Projected from a reference pathway through KEGG orthologs, so not all of it need apply to this organism.
Class: Genetic Information Processing > Translation

Reactions:
  L-Tyrosine => L-Tyrosyl-tRNA(Tyr). ATP + L-Tyrosine + tRNA(Tyr) <=> AMP + Diphosphate + L-Tyrosyl-tRNA(Tyr) (R02918, EC 6.1.1.1). Catalysed by tyrosyl-tRNA synthetase: YARS2 (112948149), YARS1 (112950942).
  L-Alanine => L-Alanyl-tRNA. ATP + L-Alanine + tRNA(Ala) <=> AMP + Diphosphate + L-Alanyl-tRNA (R03038, EC 6.1.1.7). Catalysed by alanyl-tRNA synthetase: AARS1 (112943242), AARS2 (112957546).
  L-Arginine => L-Arginyl-tRNA(Arg). ATP + L-Arginine + tRNA(Arg) <=> AMP + Diphosphate + L-Arginyl-tRNA(Arg) (R03646, EC 6.1.1.19). Catalysed by arginyl-tRNA synthetase: RARS1 (112944293), RARS2 (112946594).
  L-Asparagine => L-Asparaginyl-tRNA(Asn). ATP + L-Asparagine + tRNA(Asn) <=> AMP + Diphosphate + L-Asparaginyl-tRNA(Asn) (R03648, EC 6.1.1.22). Catalysed by asparaginyl-tRNA synthetase: NARS2 (112943384), NARS1 (112950046).
  L-Asparaginyl-tRNA(Asn) => L-Aspartyl-tRNA(Asn). L-Asparaginyl-tRNA(Asn) + L-Glutamate + Orthophosphate + ADP <=> L-Aspartyl-tRNA(Asn) + L-Glutamine + ATP + H2O (R04212, EC 6.3.5.6). Catalysed by aspartyl-tRNA(Asn)/glutamyl-tRNA(Gln) amidotransferase subunit A: QRSL1 (112945124); aspartyl-tRNA(Asn)/glutamyl-tRNA(Gln) amidotransferase subunit B: GATB (112949250); aspartyl-tRNA(Asn)/glutamyl-tRNA(Gln) amidotransferase subunit C: GATC (112945776).
  L-Cysteine => L-Cysteinyl-tRNA(Cys). ATP + L-Cysteine + tRNA(Cys) <=> AMP + Diphosphate + L-Cysteinyl-tRNA(Cys) (R03650, EC 6.1.1.16). Catalysed by cysteinyl-tRNA synthetase: CARS2 (112945138), CARS1 (112945220).
  L-Glutamine => Glutaminyl-tRNA. ATP + L-Glutamine + tRNA(Gln) <=> AMP + Diphosphate + Glutaminyl-tRNA (R03652, EC 6.1.1.18). Catalysed by glutaminyl-tRNA synthetase: QARS1 (112958695).
  Glutaminyl-tRNA => L-Glutamyl-tRNA(Gln). Glutaminyl-tRNA + L-Glutamate + Orthophosphate + ADP <=> L-Glutamyl-tRNA(Gln) + L-Glutamine + ATP + H2O (R03905, EC 6.3.5.7). Catalysed by aspartyl-tRNA(Asn)/glutamyl-tRNA(Gln) amidotransferase subunit A: QRSL1; aspartyl-tRNA(Asn)/glutamyl-tRNA(Gln) amidotransferase subunit B: GATB; aspartyl-tRNA(Asn)/glutamyl-tRNA(Gln) amidotransferase subunit C: GATC.
  Glycine => Glycyl-tRNA(Gly). ATP + Glycine + tRNA(Gly) <=> AMP + Diphosphate + Glycyl-tRNA(Gly) (R03654, EC 6.1.1.14). Catalysed by glycyl-tRNA synthetase: GARS1 (112958089).
  L-Histidine => L-Histidyl-tRNA(His). ATP + L-Histidine + tRNA(His) <=> AMP + Diphosphate + L-Histidyl-tRNA(His) (R03655, EC 6.1.1.21). Catalysed by histidyl-tRNA synthetase: 112944313, HARS1 (112944328).
  L-Isoleucine => L-Isoleucyl-tRNA(Ile). ATP + L-Isoleucine + tRNA(Ile) <=> AMP + Diphosphate + L-Isoleucyl-tRNA(Ile) (R03656, EC 6.1.1.5). Catalysed by isoleucyl-tRNA synthetase: IARS1 (112953019), IARS2 (112955121).
  L-Leucine => L-Leucyl-tRNA. ATP + L-Leucine + tRNA(Leu) <=> AMP + Diphosphate + L-Leucyl-tRNA (R03657, EC 6.1.1.4). Catalysed by leucyl-tRNA synthetase: LARS2 (112943631), LARS1 (112952850).
  L-Lysine => L-Lysyl-tRNA. ATP + L-Lysine + tRNA(Lys) <=> AMP + Diphosphate + L-Lysyl-tRNA (R03658, EC 6.1.1.6). Catalysed by lysyl-tRNA synthetase, class II: KARS1 (112947484).
  L-Methionine => L-Methionyl-tRNA. ATP + L-Methionine + tRNA(Met) <=> AMP + Diphosphate + L-Methionyl-tRNA (R03659, EC 6.1.1.10). Catalysed by methionyl-tRNA synthetase: MARS2 (112946996).
  L-Methionyl-tRNA + 10-Formyltetrahydrofolate <=> Tetrahydrofolate + N-Formylmethionyl-tRNA (R03940, EC 2.1.2.9). Catalysed by methionyl-tRNA formyltransferase: MTFMT (112948323).
  L-Phenylalanine => L-Phenylalanyl-tRNA(Phe). ATP + L-Phenylalanine + tRNA(Phe) <=> AMP + Diphosphate + L-Phenylalanyl-tRNA(Phe) (R03660, EC 6.1.1.20). Catalysed by phenylalanyl-tRNA synthetase alpha chain: FARS2 (112947641), FARSA (112955510); phenylalanyl-tRNA synthetase beta chain: FARSB (112947894).
  L-Proline => L-Prolyl-tRNA(Pro). ATP + L-Proline + tRNA(Pro) <=> AMP + Diphosphate + L-Prolyl-tRNA(Pro) (R03661, EC 6.1.1.15). Catalysed by prolyl-tRNA synthetase: PARS2 (112960192); bifunctional glutamyl/prolyl-tRNA synthetase: EPRS1 (112955111).
  L-Serine => L-Seryl-tRNA(Ser). ATP + L-Serine + tRNA(Ser) <=> AMP + Diphosphate + L-Seryl-tRNA(Ser) (R03662, EC 6.1.1.11). Catalysed by seryl-tRNA synthetase: SARS1 (112944617).
  L-Threonine => L-Threonyl-tRNA(Thr). ATP + L-Threonine + tRNA(Thr) <=> AMP + Diphosphate + L-Threonyl-tRNA(Thr) (R03663, EC 6.1.1.3). Catalysed by threonyl-tRNA synthetase: TARS1 (112946298), TARS2 (112950626), 112958754.
  L-Tryptophan => L-Tryptophanyl-tRNA(Trp). ATP + L-Tryptophan + tRNA(Trp) <=> AMP + Diphosphate + L-Tryptophanyl-tRNA(Trp) (R03664, EC 6.1.1.2). Catalysed by tryptophanyl-tRNA synthetase: WARS1 (112956937), WARS2 (112960107).
  L-Aspartate => L-Aspartyl-tRNA(Asp). tRNA(Asp) + L-Aspartate + ATP <=> L-Aspartyl-tRNA(Asp) + Diphosphate + AMP (R05577, EC 6.1.1.12). Catalysed by aspartyl-tRNA synthetase: DARS2 (112950412); aspartyl-tRNA synthetase: DARS1 (112948578).
  L-Glutamate => L-Glutamyl-tRNA(Glu). tRNA(Glu) + L-Glutamate + ATP <=> L-Glutamyl-tRNA(Glu) + Diphosphate + AMP (R05578, EC 6.1.1.17). Catalysed by glutamyl-tRNA synthetase: EARS2 (112959778); bifunctional glutamyl/prolyl-tRNA synthetase: EPRS1.
  L-Serine => L-Seryl-tRNA(Sec). ATP + L-Serine + tRNA(Sec) <=> AMP + Diphosphate + L-Seryl-tRNA(Sec) (R08218, EC 6.1.1.11). Catalysed by seryl-tRNA synthetase: SARS1.
  L-Seryl-tRNA(Sec) => O-Phosphoseryl-tRNA(Sec). L-Seryl-tRNA(Sec) + ATP <=> O-Phosphoseryl-tRNA(Sec) + ADP (R08223, EC 2.7.1.164). Catalysed by O-phosphoseryl-tRNA(Sec) kinase: PSTK (112947817).
  O-Phosphoseryl-tRNA(Sec) => L-Selenocysteinyl-tRNA(Sec). O-Phosphoseryl-tRNA(Sec) + Selenophosphoric acid + H2O <=> L-Selenocysteinyl-tRNA(Sec) + 2 Orthophosphate (R08224, EC 2.9.1.2). Catalysed by O-phospho-L-seryl-tRNASec:L-selenocysteinyl-tRNA synthase: SEPSECS (112945939).

Other genes on the map:
  trnG(ucc) (62676470): tRNA-Gly [K14225]
  trnW(uca) (62676472): tRNA-Trp [K14235]
  trnA(ugc) (62676473): tRNA-Ala [K14218]
  trnE(uuc) (62676475): tRNA-Glu [K14224]
  trnV(uac) (62676476): tRNA-Val [K14237]
  trnL(uaa) (62676477): tRNA-Leu [K14228]
  trnN(guu) (62676478): tRNA-Asn [K14220]
  trnQ(uug) (62676479): tRNA-Gln [K14223]
  trnR(ucg) (62676480): tRNA-Arg [K14219]
  trnH(gug) (62676483): tRNA-His [K14226]
  trnY(gua) (62676484): tRNA-Tyr [K14236]
  trnC(gca) (62676486): tRNA-Cys [K14222]
  trnT(ugu) (62676489): tRNA-Thr [K14234]
  trnP(ugg) (62676490): tRNA-Pro [K14232]
  trnS(gcu) (62676492): tRNA-Ser [K14233]
  trnL(uag) (62676493): tRNA-Leu [K14228]
  trnK(uuu) (62676495): tRNA-Lys [K14229]
  trnI(gau) (62676498): tRNA-Ile [K14227]
  trnM(cau) (62676499): tRNA-Met [K14230]
  trnS(uga) (62676500): tRNA-Ser [K14233]
  trnD(guc) (62676501): tRNA-Asp [K14221]

Compounds on the reference map, across all species:
L-Glutamate; Glycine; L-Alanine; L-Lysine; L-Aspartate; L-Arginine; L-Glutamine; L-Serine; L-Methionine; L-Tryptophan; L-Phenylalanine; L-Tyrosine; L-Cysteine; Tetrahydrofolate; L-Leucine; L-Histidine; L-Proline; L-Asparagine; L-Valine; L-Threonine; 10-Formyltetrahydrofolate; L-Isoleucine; L-Alanyl-tRNA; O-Phospho-L-serine; L-Lysyl-tRNA; L-Leucyl-tRNA; L-Arginyl-tRNA(Arg); Glutaminyl-tRNA; Glycyl-tRNA(Gly); L-Methionyl-tRNA; L-Seryl-tRNA(Ser); L-Valyl-tRNA(Val); L-Prolyl-tRNA(Pro); L-Tyrosyl-tRNA(Tyr); L-Aspartyl-tRNA(Asp); L-Glutamyl-tRNA(Glu); L-Histidyl-tRNA(His); L-Threonyl-tRNA(Thr); L-Cysteinyl-tRNA(Cys); L-Isoleucyl-tRNA(Ile); N-Formylmethionyl-tRNA; L-Asparaginyl-tRNA(Asn); L-Phenylalanyl-tRNA(Phe); L-Tryptophanyl-tRNA(Trp); L-Glutamyl-tRNA(Gln); L-Aspartyl-tRNA(Asn); L-Seryl-tRNA(Sec); L-Selenocysteinyl-tRNA(Sec); L-Pyrrolysine; O-Phosphoseryl-tRNA(Sec); O-Phosphoseryl-tRNA(Cys); L-Pyrrolysyl-tRNA(Pyl)

Related pathways:
  Alanine, aspartate and glutamate metabolism; Glycine, serine and threonine metabolism; Cysteine and methionine metabolism; Valine, leucine and isoleucine biosynthesis; Arginine and proline metabolism; Histidine metabolism; Tryptophan metabolism; Phenylalanine, tyrosine and tryptophan biosynthesis
